Porphyrin metabolism - Imperialibacter sp. tig00000051
KEGG pathway imp00860
Organism: Imperialibacter sp. tig00000051 (Prokaryotes > Bacteria > Bacteroidota > Imperialibacter)
Projected from a reference pathway through KEGG orthologs, so not all of it need apply to this organism.
Only part of this genome's gene assignments is listed here.
Class: Metabolism > Metabolism of cofactors and vitamins

[Heme biosynthesis, plants and bacteria, glutamate => heme (module M00121, complete in this genome)]
1) L-Glutamate => L-Glutamyl-tRNA(Glu). Reaction R05578.
2) L-Glutamyl-tRNA(Glu) => (S)-4-Amino-5-oxopentanoate. L-Glutamyl-tRNA(Glu) + NADPH + H+ <=> (S)-4-Amino-5-oxopentanoate + tRNA(Glu) + NADP+ (R04109, EC 1.2.1.70). Catalysed by glutamyl-tRNA reductase: hemA (ACMVP2_07690).
3) (S)-4-Amino-5-oxopentanoate => 5-Aminolevulinate. Reaction R02272.
4) 5-Aminolevulinate => Porphobilinogen. 2 5-Aminolevulinate <=> Porphobilinogen + 2 H2O (R00036, EC 4.2.1.24). Catalysed by porphobilinogen synthase: hemB (ACMVP2_12845).
5) Porphobilinogen => Hydroxymethylbilane. 4 Porphobilinogen + H2O <=> Hydroxymethylbilane + 4 Ammonia (R00084, EC 2.5.1.61). Catalysed by hydroxymethylbilane synthase: hemC (ACMVP2_09040).
6) Hydroxymethylbilane => Uroporphyrinogen III. Reaction R03165.
7) Uroporphyrinogen III => Coproporphyrinogen III. Uroporphyrinogen III <=> Coproporphyrinogen III + 4 CO2 (R03197, EC 4.1.1.37). Catalysed by uroporphyrinogen decarboxylase: hemE (ACMVP2_08280).
8) Coproporphyrinogen III => Protoporphyrinogen IX. Coproporphyrinogen III + Oxygen <=> Protoporphyrinogen IX + 2 CO2 + 2 H2O (R03220, EC 1.3.3.3). Catalysed by coproporphyrinogen III oxidase: hemF (ACMVP2_22475). Alternatively: Coproporphyrinogen III + 2 S-Adenosyl-L-methionine <=> Protoporphyrinogen IX + 2 CO2 + 2 L-Methionine + 2 5'-Deoxyadenosine (R06895, EC 1.3.98.3). Catalysed by oxygen-independent coproporphyrinogen III oxidase: hemN (ACMVP2_27805).
9) Protoporphyrinogen IX => Protoporphyrin. Reaction R03222 or R09489 or R12605.
10) Protoporphyrin => Heme. Protoporphyrin + Fe2+ <=> Heme + 2 H+ (R00310, EC 4.98.1.1). Catalysed by protoporphyrin/coproporphyrin ferrochelatase: hemH (ACMVP2_10125).

[Further reactions]
- Uroporphyrinogen III => Precorrin 2. 2 S-Adenosyl-L-methionine + Uroporphyrinogen III <=> 2 S-Adenosyl-L-homocysteine + Precorrin 2 (R03194, EC 2.1.1.107). Catalysed by uroporphyrin-III C-methyltransferase: cobA (ACMVP2_07990), cobA (ACMVP2_22745).
- Coproporphyrin III => Fe-coproporphyrin III. Fe-coproporphyrin III + 2 H+ <=> Coproporphyrin III + Fe2+ (R11329, EC 4.99.1.9). Catalysed by protoporphyrin/coproporphyrin ferrochelatase: hemH.
- Uroporphyrinogen I => Coproporphyrinogen I. Uroporphyrinogen I <=> Coproporphyrinogen I + 4 CO2 (R04972, EC 4.1.1.37). Catalysed by uroporphyrinogen decarboxylase: hemE.
- Heme => Heme O. Heme + H2O + trans,trans-Farnesyl diphosphate <=> Heme O + Diphosphate (R07411, EC 2.5.1.141). Catalysed by heme o synthase: cyoE (ACMVP2_28380).

[Modules complete in this genome]
- Heme biosynthesis, plants and bacteria, glutamate => heme (M00121)
